Organism: Musa acuminata

Inferred computationally, by protein orthology, from the curated rice pathway; names of forms and residue numbers follow that pathway's proteins.

Steps (the source gives no order; links and order are inferred where one step's product is used by another):

Reaction 1: Localization of GRF10
Inputs: Homologues of GRF10 [cytosol]
Outputs: Homologues of GRF10 [nucleoplasm]
Where:
  Homologues of GRF10 = any of Ma05_g22580, Ma08_g11800, Ma11_g19960
Next: step 2

Reaction 2: GRF10:GIF1 complex formation
Inputs: Homologues of GIF1 + Homologues of GRF10
Outputs: GRF10:GIF1 complex
Location: nucleoplasm
Where:
  Homologues of GIF1 = any of Ma10_g09750, Ma09_g10380, Ma08_g20310
  GRF10:GIF1 complex = complex of Homologues of GIF1, Homologues of GRF10

Reaction 3: Localization of IDS1
Inputs: Homologues of IDS1 [cytosol]
Outputs: Homologues of IDS1 [nucleoplasm]
Where:
  Homologues of IDS1 = any of Ma05_g31650, Ma09_g03040, Ma11_g22210, Ma06_g36350
Next: step 5, step 6

Reaction 4: Localization of SNB
Inputs: Homologues of IDS1 [cytosol]
Outputs: Homologues of IDS1 [nucleoplasm]
Next: step 5, step 6

Reaction 5: IDS1:ASP1 complex formation
Inputs: Homologues of TPL/TPR2 + Homologues of IDS1
Outputs: IDS1:ASP1 complex
Location: nucleoplasm
Where:
  Homologues of TPL/TPR2 = any of Ma01_g01500, Ma03_g14130, Ma04_g05700, Ma04_g11560, Ma04_g04600, Ma01_g08850, Ma04_g12340
  IDS1:ASP1 complex = complex of Homologues of TPL/TPR2, Homologues of IDS1

Reaction 6: SNB:ASP1 complex formation
Inputs: Homologues of TPL/TPR2 + Homologues of IDS1
Outputs: IDS1:ASP1 complex
Location: nucleoplasm

Reaction 7: Localization of GAMYB
Inputs: Homologues of GAMYB [cytosol]
Outputs: Homologues of GAMYB [nucleoplasm]
Where:
  Homologues of GAMYB = any of Ma10_g29290, Ma08_g15960, Ma01_g10440

Reaction 8: Localization of SPL17
Inputs: Homologues of SPL17 [cytosol]
Outputs: Homologues of SPL17 [nucleoplasm]
Where:
  Homologues of SPL17 = any of Ma08_g26330, Ma03_g10910

Reaction 9: Localization of SPL14
Inputs: Homologues of IPA1 (SPL14) [cytosol]
Outputs: Homologues of IPA1 (SPL14) [nucleoplasm]
Where:
  Homologues of IPA1 (SPL14) = any of Ma06_g24590, Ma07_g01990, Ma04_g01370, Ma07_g22070, Ma09_g18650, Ma08_g26330, Ma09_g28300, Ma03_g10910

Reaction 10: Conversion of inactive cytokinin to active cytokinin
Inputs: H2O + 9-ribosyl-trans-zeatin 5'-phosphate [cytosol]
Outputs: trans-zeatin [cytosol] + D-ribose 5-phosphate [cytosol]
Catalyst: Homologues of LOG [cytosol], hydrolase activity, hydrolyzing N-glycosyl compounds (EC 3.2.2)
Where:
  D-ribose 5-phosphate = D-ribofuranose 5-phosphate(2-)
  Homologues of LOG = any of Ma08_g04040, Ma06_g37820, Ma02_g10240

Reaction 11: Localization of AFB2
Inputs: Homologues of AFB2 [cytosol]
Outputs: Homologues of AFB2 [nucleoplasm]
Where:
  Homologues of AFB2 = any of Ma06_g21830, Ma06_g09630, Ma10_g12200, Ma09_g01090, Ma06_g18000, Ma05_g18010

Reaction 12: Localization of TIR1
Inputs: Homologues of TIR1 [cytosol]
Outputs: Homologues of TIR1 [nucleoplasm]
Where:
  Homologues of TIR1 = any of Ma03_g25110, Ma05_g29320

Participating genes (39): Ma01_g01500, Ma01_g08850, Ma01_g10440, Ma02_g10240, Ma03_g10910, Ma03_g14130, Ma03_g25110, Ma04_g01370, Ma04_g04600, Ma04_g05700, Ma04_g11560, Ma04_g12340, Ma05_g18010, Ma05_g22580, Ma05_g29320, Ma05_g31650, Ma06_g09630, Ma06_g18000, Ma06_g21830, Ma06_g24590, Ma06_g36350, Ma06_g37820, Ma07_g01990, Ma07_g22070, Ma08_g04040, Ma08_g11800, Ma08_g15960, Ma08_g20310, Ma08_g26330, Ma09_g01090, Ma09_g03040, Ma09_g10380, Ma09_g18650, Ma09_g28300, Ma10_g09750, Ma10_g12200, Ma10_g29290, Ma11_g19960, Ma11_g22210

Pathway: Reproductive meristem phase change
Plant Reactome R-MAC-9608575; GO: vegetative to reproductive phase transition of meristem (GO:0010228)

Parent pathway: Reproductive structure development